One subsystem of 16bestgem Undaria pinnatifida, a genome-scale metabolic model of Undaria pinnatifida: 3 reactions and 5 genes.

1. 4-Coumarate:CoA ligase (AMP-forming)
   4-coumarate + CoA + ATP -> (E)-4-coumaroyl-CoA + AMP + diphosphate  (cytosol)
   Genes: UNPIN0109CG0320

2. rxn01178
   3 H+ + 3 malonyl-CoA + (E)-4-coumaroyl-CoA -> naringenin chalcone + 3 CO2 + 4 CoA  (cytosol)
   Genes: (UNPIN0848CG0020 and UNPIN0159CG0230) or (UNPIN0687CG0020) or (UNPIN0848CG0020 and UNPIN0687CG0020 and UNPIN0159CG0230)

3. Naringenin chalcone isomerase
   naringenin chalcone -> (2S)-naringenin  (cytosol)
   Genes: predicted_P_fluviatile_contig5_11150_1_vs_LG21;predicted_D_dichotoma_M_contig3457_11752_1_vs_LG21;predicted_D_dichotoma_M_contig471_14702_1_vs_LG15

Genes: UNPIN0109CG0320, predicted_P_fluviatile_contig5_11150_1_vs_LG21;predicted_D_dichotoma_M_contig3457_11752_1_vs_LG21;predicted_D_dichotoma_M_contig471_14702_1_vs_LG15, UNPIN0848CG0020, UNPIN0159CG0230, UNPIN0687CG0020

Subsystem: naringenin biosynthesis (engineered)